Regulon: Tp1g38240 targets
Species: Thellungiella parvula
Database: PlantRegMap
Method: promoter motif matches that lie in conserved elements or pass the FunTFBS conservation filter

Targets with a functional binding site (FunTFBS) (86):
Tp1g03920, Tp1g07470, Tp1g10950, Tp1g11240, Tp1g20410, Tp1g23870, Tp1g27490, Tp1g29600, Tp1g40030, Tp1g40300, Tp2g00110, Tp2g00550, Tp2g01430, Tp2g03650, Tp2g10840, Tp2g19200, Tp2g21060, Tp2g28170, Tp2g30560, Tp2g30570, Tp3g00400, Tp3g02440, Tp3g04080, Tp3g05900, Tp3g06450,
Tp3g06910, Tp3g07070, Tp3g08110, Tp3g12480, Tp3g16220, Tp3g16980, Tp3g30590, Tp3g32820, Tp4g02420, Tp4g12830, Tp4g15930, Tp4g17340, Tp4g17550, Tp4g19220, Tp4g20540, Tp4g20840, Tp4g21840, Tp4g22150, Tp4g22800, Tp4g27380, Tp5g01700, Tp5g11660, Tp5g12290, Tp5g22930, Tp5g23450,
Tp5g24130, Tp5g24600, Tp5g29920, Tp5g33010, Tp5g33290, Tp6g00710, Tp6g16840, Tp6g17980, Tp6g17990, Tp6g20850, Tp6g20900, Tp6g22380, Tp6g22920, Tp6g23320, Tp6g26210, Tp6g29260, Tp6g31030, Tp6g32080, Tp6g34250, Tp6g34260, Tp6g36380, Tp6g37340, Tp6g38610, Tp6g39280, Tp7g07410,
Tp7g11440, Tp7g13440, Tp7g15040, Tp7g22380, Tp7g24080, Tp7g25970, Tp7g27700, Tp7g28850, Tp7g33830, Tp7g34740, Tp7g35330

Targets with a motif in a conserved element (424):
Tp1g00800, Tp1g02240, Tp1g02340, Tp1g02780, Tp1g04090, Tp1g04610, Tp1g04660, Tp1g04700, Tp1g04880, Tp1g05440, Tp1g05820, Tp1g07360, Tp1g07700, Tp1g07910, Tp1g07940, Tp1g07950, Tp1g09130, Tp1g09140, Tp1g09330, Tp1g09420, Tp1g09960, Tp1g10220, Tp1g10250, Tp1g10430, Tp1g10760,
Tp1g10830, Tp1g10970, Tp1g11340, Tp1g12330, Tp1g13200, Tp1g14390, Tp1g14560, Tp1g15540, Tp1g15800, Tp1g15960, Tp1g16360, Tp1g16740, Tp1g17270, Tp1g17960, Tp1g18580, Tp1g18910, Tp1g20400, Tp1g21620, Tp1g21830, Tp1g22710, Tp1g23110, Tp1g23970, Tp1g24260, Tp1g24460, Tp1g24780,
Tp1g25340, Tp1g25870, Tp1g26180, Tp1g26350, Tp1g26890, Tp1g26900, Tp1g26980, Tp1g26990, Tp1g27080, Tp1g27320, Tp1g27510, Tp1g28190, Tp1g28360, Tp1g28640, Tp1g28650, Tp1g28890, Tp1g29610, Tp1g33770, Tp1g35360, Tp1g35490, Tp1g35500, Tp1g36030, Tp1g37180, Tp1g37260, Tp1g37290,
Tp1g37370, Tp1g37840, Tp1g38580, Tp1g38660, Tp1g38980, Tp1g39560, Tp1g40590, Tp1g41210, Tp1g41290, Tp1g41720, Tp2g01190, Tp2g02240, Tp2g03060, Tp2g03730, Tp2g04040, Tp2g04520, Tp2g04620, Tp2g05920, Tp2g07110, Tp2g09960, Tp2g10820, Tp2g10850, Tp2g13350, Tp2g13500, Tp2g13690,
Tp2g13920, Tp2g15230, Tp2g15800, Tp2g15930, Tp2g19150, Tp2g19290, Tp2g19820, Tp2g20520, Tp2g21750, Tp2g22790, Tp2g23640, Tp2g23710, Tp2g23810, Tp2g23860, Tp2g24630, Tp2g24680, Tp2g25030, Tp2g26590, Tp2g26630, Tp2g26640, Tp2g27110, Tp2g27210, Tp2g27220, Tp2g27290, Tp2g27650,
Tp2g27660, Tp2g27900, Tp2g28370, Tp2g28800, Tp2g30220, Tp2g30550, Tp3g00130, Tp3g00590, Tp3g00960, Tp3g01860, Tp3g02660, Tp3g03350, Tp3g03920, Tp3g04200, Tp3g05130, Tp3g05280, Tp3g05350, Tp3g06510, Tp3g06990, Tp3g07250, Tp3g07680, Tp3g07800, Tp3g09180, Tp3g09360, Tp3g09580,
Tp3g09590, Tp3g09800, Tp3g09940, Tp3g10490, Tp3g10570, Tp3g10580, Tp3g10680, Tp3g10840, Tp3g10900, Tp3g11540, Tp3g11600, Tp3g11790, Tp3g12840, Tp3g13290, Tp3g13320, Tp3g13720, Tp3g13810, Tp3g14640, Tp3g14810, Tp3g15610, Tp3g15670, Tp3g15910, Tp3g16150, Tp3g16330, Tp3g17350,
Tp3g18360, Tp3g18540, Tp3g18740, Tp3g19980, Tp3g20110, Tp3g20420, Tp3g21420, Tp3g22470, Tp3g22860, Tp3g23080, Tp3g23150, Tp3g28300, Tp3g28970, Tp3g30200, Tp3g30210, Tp3g31130, Tp3g33030, Tp3g33500, Tp3g33860, Tp3g33980, Tp3g34060, Tp4g00870, Tp4g00880, Tp4g01040, Tp4g01420,
Tp4g01660, Tp4g01770, Tp4g03420, Tp4g03960, Tp4g04010, Tp4g04150, Tp4g05550, Tp4g10110, Tp4g10220, Tp4g10730, Tp4g10870, Tp4g11640, Tp4g12520, Tp4g12670, Tp4g12770, Tp4g13220, Tp4g13690, Tp4g13800, Tp4g14690, Tp4g15510, Tp4g15520, Tp4g15550, Tp4g16830, Tp4g16980, Tp4g17290,
Tp4g17810, Tp4g17910, Tp4g18120, Tp4g21430, Tp4g21810, Tp4g21950, Tp4g22000, Tp4g22400, Tp4g23000, Tp4g23190, Tp4g23200, Tp4g23490, Tp4g25130, Tp4g25740, Tp4g26190, Tp4g26240, Tp4g26370, Tp4g27760, Tp4g28150, Tp4g28380, Tp4g29430, Tp5g00300, Tp5g00600, Tp5g01620, Tp5g02250,
Tp5g02520, Tp5g02530, Tp5g03450, Tp5g03530, Tp5g03850, Tp5g04100, Tp5g04270, Tp5g04670, Tp5g04960, Tp5g05230, Tp5g05650, Tp5g05990, Tp5g07370, Tp5g08070, Tp5g09950, Tp5g10040, Tp5g10570, Tp5g11090, Tp5g11360, Tp5g11370, Tp5g12460, Tp5g13030, Tp5g13580, Tp5g14550, Tp5g18460,
Tp5g18690, Tp5g20190, Tp5g21070, Tp5g21310, Tp5g22050, Tp5g24590, Tp5g24830, Tp5g24890, Tp5g24940, Tp5g25060, Tp5g25680, Tp5g26350, Tp5g26380, Tp5g27000, Tp5g28020, Tp5g28300, Tp5g30340, Tp5g31100, Tp5g31160, Tp5g32820, Tp5g32980, Tp5g34040, Tp5g34480, Tp5g34710, Tp5g34860,
Tp5g35000, Tp6g02590, Tp6g03020, Tp6g03040, Tp6g03130, Tp6g04050, Tp6g04310, Tp6g05480, Tp6g05600, Tp6g05920, Tp6g07590, Tp6g08470, Tp6g10130, Tp6g11130, Tp6g12400, Tp6g14930, Tp6g15050, Tp6g15500, Tp6g15620, Tp6g16430, Tp6g17230, Tp6g18860, Tp6g19390, Tp6g19450, Tp6g19920,
Tp6g19930, Tp6g20000, Tp6g21700, Tp6g22850, Tp6g24280, Tp6g24380, Tp6g25140, Tp6g27130, Tp6g27490, Tp6g27570, Tp6g27970, Tp6g28530, Tp6g29230, Tp6g30710, Tp6g30810, Tp6g31060, Tp6g31080, Tp6g31090, Tp6g31730, Tp6g32280, Tp6g32440, Tp6g32810, Tp6g33100, Tp6g33110, Tp6g33370,
Tp6g33720, Tp6g34090, Tp6g34460, Tp6g36070, Tp6g36540, Tp6g36660, Tp6g36920, Tp6g39220, Tp6g39350, Tp6g39750, Tp6g40320, Tp6g40690, Tp7g00260, Tp7g01150, Tp7g03650, Tp7g04010, Tp7g05800, Tp7g11560, Tp7g14200, Tp7g15350, Tp7g16010, Tp7g16990, Tp7g17140, Tp7g17150, Tp7g17900,
Tp7g18190, Tp7g18420, Tp7g19500, Tp7g19630, Tp7g20510, Tp7g20520, Tp7g21040, Tp7g22140, Tp7g22740, Tp7g23910, Tp7g26000, Tp7g26030, Tp7g26120, Tp7g26170, Tp7g26470, Tp7g26660, Tp7g26840, Tp7g26940, Tp7g28040, Tp7g28090, Tp7g28930, Tp7g28990, Tp7g29140, Tp7g29670, Tp7g30480,
Tp7g30700, Tp7g31020, Tp7g31040, Tp7g31220, Tp7g31250, Tp7g32110, Tp7g32390, Tp7g32610, Tp7g32650, Tp7g32660, Tp7g33050, Tp7g33520, Tp7g34460, Tp7g34530, Tp7g35510, Tp7g35580, Tp7g36160, Tp7g36530, Tp7g36770, Tp7g36790, Tp7g37190, Tp7g37450, Tp7g37460, Tp7g37570
